Pathway: Glycosphingolipid biosynthesis - globo and isoglobo series - Chrysemys picta (western painted turtle)
KEGG pathway cpic00603
Organism: Chrysemys picta (western painted turtle) (Eukaryotes > Animals > Reptiles > Testudines)
Genes are placed on KEGG's reference pathway by orthology. The organism may not use every step.
Class: Metabolism > Glycan biosynthesis and metabolism

Glycosphingolipid biosynthesis, globo-series, LacCer => Gb4Cer (module M00068, complete in this genome)
Step 1: Lactosylceramide => Globotriaosylceramide. UDP-D-galactose + Lactosylceramide <=> UDP + Globotriaosylceramide (R05960, EC 2.4.1.228). Catalysed by lactosylceramide 4-alpha-galactosyltransferase: A4GALT (101950887).
Step 2: Globotriaosylceramide => Globoside. UDP-N-acetyl-D-galactosamine + Globotriaosylceramide <=> UDP + Globoside (R05962, EC 2.4.1.79). Catalysed by galactosylgalactosylglucosylceramide beta-D-acetylgalactosaminyltransferase: B3GALNT1 (101934527).

Further reactions
  iGb3-Cer => iGb4-Cer. UDP-N-acetyl-D-galactosamine + iGb3-Cer <=> UDP + iGb4-Cer (R11321, EC 2.4.1.79). Catalysed by galactosylgalactosylglucosylceramide beta-D-acetylgalactosaminyltransferase: B3GALNT1.
  iGb4-Cer => (Gal)2 (GalNAc)2 (Glc)1 (Cer)1. UDP-N-acetyl-D-galactosamine + iGb4-Cer <=> UDP + G02977 (R11322, EC 2.4.1.88). Catalysed by globoside alpha-N-acetylgalactosaminyltransferase: GBGT1 (101945380).
  Globotriaosylceramide => Lactosylceramide. H2O + Globotriaosylceramide <=> D-Galactose + Lactosylceramide (R05961, EC 3.2.1.22). Catalysed by alpha-galactosidase: GLA (101931628).
  Globoside => Globotriaosylceramide. H2O + Globoside <=> N-Acetyl-D-galactosamine + Globotriaosylceramide (R05963, EC 3.2.1.52). Catalysed by hexosaminidase: HEXA (101931517), HEXB (101951939).
  Globoside => Galactosylgloboside. UDP-D-galactose + Globoside <=> UDP + Galactosylgloboside (R05964, EC 2.4.1.-). Catalysed by beta-1,3-galactosyltransferase 5: B3GALT5 (101942673).
  (Gal)4 (GalNAc)1 (Glc)1 (GlcNAc)1 (Cer)1 => (Gal)4 (GalNAc)1 (Glc)1 (GlcNAc)1 (LFuc)1 (Cer)1. GDP-L-fucose + G00103 <=> GDP + G00104 (R05904, EC 2.4.1.152). Catalysed by 4-galactosyl-N-acetylglucosaminide 3-alpha-L-fucosyltransferase: FUT9 (101939838).
  Galactosylgloboside => Monosialylgalactosylgloboside. CMP-N-acetylneuraminate + Galactosylgloboside <=> CMP + Monosialylgalactosylgloboside (R05967, EC 2.4.3.2). Catalysed by beta-galactoside alpha-2,3-sialyltransferase (sialyltransferase 4A): ST3GAL1 (101932394); beta-galactoside alpha-2,3-sialyltransferase (sialyltransferase 4B): ST3GAL2 (101953864).
  Monosialylgalactosylgloboside => V3(NeuAc)2-Gb5Cer. Monosialylgalactosylgloboside + CMP-N-acetylneuraminate <=> V3(NeuAc)2-Gb5Cer + CMP (R13175, EC 2.4.3.8). Catalysed by alpha-N-acetylneuraminate alpha-2,8-sialyltransferase (sialyltransferase 8A): ST8SIA1 (101937464).
  Galactosylgloboside => Globo-H. GDP-L-fucose + Galactosylgloboside <=> GDP + Globo-H (R05968, EC 2.4.1.69). Catalysed by galactoside 2-L-fucosyltransferase 1/2: 101931375, 101931943, 101933588, 101933861, 101936896, 101949841, 101950478, 101950859, 101953396.
  Globo-H => Globo-A. Globo-H + UDP-N-acetyl-D-galactosamine <=> Globo-A + UDP (R13171, EC 2.4.1.40). Catalysed by histo-blood group ABO system transferase: 101943564, 101944820, 101945105, 101953665.
  Globo-H => Globo-B. Globo-H + UDP-D-galactose <=> Globo-B + UDP (R13172, EC 2.4.1.37). Catalysed by histo-blood group ABO system transferase: 101943564, 101944820, 101945105, 101953665.
  Globoside => Forssman antigen. UDP-N-acetyl-D-galactosamine + Globoside <=> UDP + Forssman antigen (R05965, EC 2.4.1.88). Catalysed by globoside alpha-N-acetylgalactosaminyltransferase: GBGT1.
  Forssman antigen => Globoside. H2O + Forssman antigen <=> N-Acetyl-D-galactosamine + Globoside (R05966, EC 3.2.1.49). Catalysed by alpha-N-acetylgalactosaminidase: 101940500, NAGA (101949244).
  Globoside => IV4-alpha-Gal-Gb4Cer. UDP-D-galactose + Globoside <=> UDP + IV4-alpha-Gal-Gb4Cer (R11376, EC 2.4.1.228). Catalysed by lactosylceramide 4-alpha-galactosyltransferase: A4GALT.
  IV4-alpha-Gal-Gb4Cer => NORint. UDP-N-acetyl-D-galactosamine + IV4-alpha-Gal-Gb4Cer <=> UDP + NORint (R11379, EC 2.4.1.79). Catalysed by galactosylgalactosylglucosylceramide beta-D-acetylgalactosaminyltransferase: B3GALNT1.
  NORint => NOR2 antigen. UDP-D-galactose + NORint <=> UDP + NOR2 antigen (R11377, EC 2.4.1.228). Catalysed by lactosylceramide 4-alpha-galactosyltransferase: A4GALT.

Modules complete in this genome
  Glycosphingolipid biosynthesis, globo-series, LacCer => Gb4Cer (M00068)
